phospholipases

Organism: Zea mays B73
Source: MaizeGDB_E2P2_B73 E2P2 pathway table (computationally predicted pathway/genome database)

Steps:
1. a 1-phosphatidyl-1D-myo-inositol 4,5-bisphosphate + H2O => a 1,2-diacyl-sn-glycerol + D-myo-inositol (1,4,5)-trisphosphate + H+ (EC 3.1.4.11; 3.1.4.11-RXN)
   enzyme: phosphoinositide phospholipase C, encoded by Zm00001eb013380, Zm00001eb111990, Zm00001eb229070, Zm00001eb229100, Zm00001eb394390
2. a phosphatidylcholine + H2O => phosphocholine + a 1,2-diacyl-sn-glycerol + H+ (EC 3.1.4.3; PHOSPHOLIPASE-C-RXN)
   enzyme: phospholipase C, encoded by Zm00001eb047640, Zm00001eb063230, Zm00001eb064750, Zm00001eb084270, Zm00001eb084280, Zm00001eb127030, Zm00001eb140620, Zm00001eb211410, Zm00001eb350010
3. a phosphatidylcholine + H2O => a 1-lysophosphatidylcholine + a fatty acid + H+ (EC 3.1.1.32; PHOSPHOLIPASE-A1-RXN)
   enzyme: phospholipase A1, encoded by Zm00001eb016740, Zm00001eb017530, Zm00001eb023740, Zm00001eb031750, Zm00001eb070790, Zm00001eb106120, Zm00001eb121780, Zm00001eb141920, Zm00001eb146430, Zm00001eb155120, Zm00001eb158350, Zm00001eb158360, Zm00001eb165770, Zm00001eb169300, Zm00001eb172940, Zm00001eb174090, Zm00001eb186220, Zm00001eb196570, Zm00001eb221940, Zm00001eb249230, Zm00001eb260480, Zm00001eb266650, Zm00001eb266660, Zm00001eb271290, Zm00001eb285400, Zm00001eb287830, Zm00001eb289220, Zm00001eb296540, Zm00001eb305700, Zm00001eb313890, Zm00001eb318230, Zm00001eb322860, Zm00001eb330150, Zm00001eb344330, Zm00001eb350800, Zm00001eb355690, Zm00001eb359360, Zm00001eb365620, Zm00001eb391000, Zm00001eb408870
4. a phosphatidylcholine + H2O => a 2-lysophosphatidylcholine + a fatty acid + H+ (EC 3.1.1.4; PHOSPHOLIPASE-A2-RXN)
   enzyme: phospholipase A2, encoded by Zm00001eb011000, Zm00001eb011380, Zm00001eb019170, Zm00001eb025570, Zm00001eb031610, Zm00001eb038250, Zm00001eb038270, Zm00001eb038280, Zm00001eb038290, Zm00001eb050700, Zm00001eb050710, Zm00001eb054510, Zm00001eb059800, Zm00001eb096390, Zm00001eb096400, Zm00001eb096490, Zm00001eb100970, Zm00001eb115060, Zm00001eb115140, Zm00001eb115150, Zm00001eb120460, Zm00001eb135980, Zm00001eb140460, Zm00001eb146430, Zm00001eb166850, Zm00001eb186220, Zm00001eb190580, Zm00001eb197570, Zm00001eb200100, Zm00001eb216590, Zm00001eb218760, Zm00001eb224740, Zm00001eb259550, Zm00001eb289220, Zm00001eb299880, Zm00001eb313890
5. a phosphatidylcholine + H2O => a phosphatidate + choline + H+ (EC 3.1.4.4; PHOSCHOL-RXN)
   enzyme: phospholipase D, encoded by Zm00001eb001370, Zm00001eb019050, Zm00001eb021510, Zm00001eb039780, Zm00001eb097160, Zm00001eb099650, Zm00001eb103990, Zm00001eb104020, Zm00001eb122860, Zm00001eb180150, Zm00001eb180160, Zm00001eb184950, Zm00001eb230280, Zm00001eb230290, Zm00001eb236140, Zm00001eb275030, Zm00001eb283150, Zm00001eb285800, Zm00001eb304640, Zm00001eb314640, Zm00001eb331700, Zm00001eb334470, Zm00001eb336760, Zm00001eb337170, Zm00001eb339210, Zm00001eb339870, Zm00001eb360410, Zm00001eb386300, Zm00001eb392550, Zm00001eb408170

Genes (116): Zm00001eb013380, Zm00001eb111990, Zm00001eb229070, Zm00001eb229100, Zm00001eb394390, Zm00001eb047640, Zm00001eb063230, Zm00001eb064750, Zm00001eb084270, Zm00001eb084280, Zm00001eb127030, Zm00001eb140620, Zm00001eb211410, Zm00001eb350010, Zm00001eb016740, Zm00001eb017530, Zm00001eb023740, Zm00001eb031750, Zm00001eb070790, Zm00001eb106120, Zm00001eb121780, Zm00001eb141920, Zm00001eb146430, Zm00001eb155120, Zm00001eb158350, Zm00001eb158360, Zm00001eb165770, Zm00001eb169300, Zm00001eb172940, Zm00001eb174090, Zm00001eb186220, Zm00001eb196570, Zm00001eb221940, Zm00001eb249230, Zm00001eb260480, Zm00001eb266650, Zm00001eb266660, Zm00001eb271290, Zm00001eb285400, Zm00001eb287830, Zm00001eb289220, Zm00001eb296540, Zm00001eb305700, Zm00001eb313890, Zm00001eb318230, Zm00001eb322860, Zm00001eb330150, Zm00001eb344330, Zm00001eb350800, Zm00001eb355690, Zm00001eb359360, Zm00001eb365620, Zm00001eb391000, Zm00001eb408870, Zm00001eb011000, Zm00001eb011380, Zm00001eb019170, Zm00001eb025570, Zm00001eb031610, Zm00001eb038250, Zm00001eb038270, Zm00001eb038280, Zm00001eb038290, Zm00001eb050700, Zm00001eb050710, Zm00001eb054510, Zm00001eb059800, Zm00001eb096390, Zm00001eb096400, Zm00001eb096490, Zm00001eb100970, Zm00001eb115060, Zm00001eb115140, Zm00001eb115150, Zm00001eb120460, Zm00001eb135980, Zm00001eb140460, Zm00001eb166850, Zm00001eb190580, Zm00001eb197570, Zm00001eb200100, Zm00001eb216590, Zm00001eb218760, Zm00001eb224740, Zm00001eb259550, Zm00001eb299880, Zm00001eb001370, Zm00001eb019050, Zm00001eb021510, Zm00001eb039780, Zm00001eb097160, Zm00001eb099650, Zm00001eb103990, Zm00001eb104020, Zm00001eb122860, Zm00001eb180150, Zm00001eb180160, Zm00001eb184950, Zm00001eb230280, Zm00001eb230290, Zm00001eb236140, Zm00001eb275030, Zm00001eb283150, Zm00001eb285800, Zm00001eb304640, Zm00001eb314640, Zm00001eb331700, Zm00001eb334470, Zm00001eb336760, Zm00001eb337170, Zm00001eb339210, Zm00001eb339870, Zm00001eb360410, Zm00001eb386300, Zm00001eb392550, Zm00001eb408170

Identifier: LIPASYN-PWY
Synonyms: phospholipase pathway
Pathway class: Fatty Acid and Lipid Degradation; Metabolic Clusters
Evidence in the reference record: computational

Summary (from the reference record of this pathway):
Phospholipases hydrolyze phospholipids, and are ubiquitous in all organisms. In plants, at least four types of phospholipases have been reported including phospholipase A1 (PLA1), phospholipase A2 (PLA2), phospholipase C (PLC), and phospholipase D (PLD). PLAs are directly implicated in the removal of unusual fatty acids from phospholipids for their integration into triacylglycerol. PLAs are also involved in plant signal transduction, such as responding to auxin stimulation of growth, pathogen and elicitor (reviewed in[PMID 15130548]). PLCs hydrolyze phosphotidylinositol 4,5-bisphosphate (PIP2) to inositol 1,4,5-triphosphate and diacylglycerol, and are thus important in secondary messenger pathways[PMID 11377433]. Broad physiological activities have been postulated for PLDs, including plant responses to abscisic acid, ethylene, wounding, pathogen elicitation, seed germination, water loss, and nodulation[PMID 11706190]. PLA1 and PLA2 specifically hydrolyze the sn-1 and sn-2 acyl ester bond of phospholipids, respectively. In addition to PLA, phospholipase B (PLB) sequentially removes both sn-1 and sn-2 acyl groups of phospholipids.
